# Glycine, serine and threonine metabolism - Niabella ginsenosidivorans
KEGG pathway nia00260
Organism: Niabella ginsenosidivorans (Prokaryotes > Bacteria > Bacteroidota > Niabella)
Derived from the reference map by orthology, which does not show that the pathway is active here.
Class: Metabolism > Amino acid metabolism

Serine is derived from 3-phospho-D-glycerate, an intermediate of glycolysis, and glycine is derived from serine. Threonine is an essential amino acid, which animals cannot synthesize. In bacteria and plants, threonine is derived from aspartate.

## Threonine biosynthesis, aspartate => homoserine => threonine (module M00018, complete in this genome)
1) L-Aspartate => 4-Phospho-L-aspartate. ATP + L-Aspartate <=> ADP + 4-Phospho-L-aspartate (R00480, EC 2.7.2.4). Catalysed by aspartate kinase: A8C56_10675, A8C56_05675; bifunctional aspartokinase / homoserine dehydrogenase 1: A8C56_03915.
2) 4-Phospho-L-aspartate => L-Aspartate 4-semialdehyde. L-Aspartate 4-semialdehyde + Orthophosphate + NADP+ <=> 4-Phospho-L-aspartate + NADPH + H+ (R02291, EC 1.2.1.11). Catalysed by aspartate-semialdehyde dehydrogenase: A8C56_18270.
3) L-Aspartate 4-semialdehyde <=> L-Homoserine. L-Homoserine + NAD+ <=> L-Aspartate 4-semialdehyde + NADH + H+ (R01773, EC 1.1.1.3). Catalysed by homoserine dehydrogenase: A8C56_13560; bifunctional aspartokinase / homoserine dehydrogenase 1: A8C56_03915. Alternatively: L-Homoserine + NADP+ <=> L-Aspartate 4-semialdehyde + NADPH + H+ (R01775, EC 1.1.1.3). Catalysed by homoserine dehydrogenase: A8C56_13560; bifunctional aspartokinase / homoserine dehydrogenase 1: A8C56_03915.
4) L-Homoserine => O-Phospho-L-homoserine. ATP + L-Homoserine <=> ADP + O-Phospho-L-homoserine (R01771, EC 2.7.1.39). Catalysed by homoserine kinase: A8C56_03920.
5) O-Phospho-L-homoserine => L-Threonine. O-Phospho-L-homoserine + H2O <=> L-Threonine + Orthophosphate (R01466, EC 4.2.3.1). Catalysed by threonine synthase: A8C56_03925.

## Glycine cleavage system (module M00621, complete in this genome)
1) Glycine + Lipoylprotein <=> [Protein]-S8-aminomethyldihydrolipoyllysine + CO2 (R03425, EC 1.4.4.2). Catalysed by glycine cleavage system P protein (glycine dehydrogenase): A8C56_05245.
2) [Protein]-S8-aminomethyldihydrolipoyllysine + Tetrahydrofolate <=> Dihydrolipoylprotein + 5,10-Methylenetetrahydrofolate + Ammonia (R04125, EC 2.1.2.10). Catalysed by glycine cleavage system T protein (aminomethyltransferase): A8C56_21735.
3) Dihydrolipoylprotein => Lipoylprotein. Dihydrolipoylprotein + NAD+ <=> Lipoylprotein + NADH + H+ (R03815, EC 1.8.1.4). Catalysed by dihydrolipoyl dehydrogenase: A8C56_11850.
4) From the substrate of step 2: Glycine + Tetrahydrofolate => Ammonia + 5,10-Methylenetetrahydrofolate. Glycine + Tetrahydrofolate + NAD+ <=> 5,10-Methylenetetrahydrofolate + Ammonia + CO2 + NADH + H+ (R01221, EC 1.4.1.27). Catalysed by glycine cleavage system P protein (glycine dehydrogenase): A8C56_05245; dihydrolipoyl dehydrogenase: A8C56_11850; glycine cleavage system T protein (aminomethyltransferase): A8C56_21735; glycine cleavage system H protein: A8C56_19180.

## Serine biosynthesis, glycerate-3P => serine (module M00020, partly present)
1) 3-Phospho-D-glycerate <=> 3-Phosphonooxypyruvate. 3-Phospho-D-glycerate + NAD+ <=> 3-Phosphonooxypyruvate + NADH + H+ (R01513, EC 1.1.1.95). Catalysed by D-3-phosphoglycerate dehydrogenase / 2-oxoglutarate reductase: A8C56_04270, A8C56_08485, A8C56_09730, A8C56_23275.
2) 3-Phosphonooxypyruvate <=> O-Phospho-L-serine. O-Phospho-L-serine + 2-Oxoglutarate <=> 3-Phosphonooxypyruvate + L-Glutamate (R04173, EC 2.6.1.52). Catalysed by phosphoserine aminotransferase: A8C56_07135.
3) O-Phospho-L-serine => L-Serine. Reaction R00582. No gene is listed for this step.

## Cysteine biosynthesis, homocysteine + serine => cysteine (module M00338, partly present)
1) L-Serine + L-Homocysteine => L-Cystathionine. L-Serine + L-Homocysteine <=> L-Cystathionine + H2O (R01290, EC 4.2.1.22). Catalysed by cystathionine beta-synthase: A8C56_05200.
2) L-Cystathionine <=> L-Cysteine. L-Cystathionine + H2O <=> L-Cysteine + Ammonia + 2-Oxobutanoate (R01001, EC 4.4.1.1). Catalysed by cystathionine gamma-lyase / homocysteine desulfhydrase: A8C56_12875.

## Further reactions
* Glycine <=> L-Serine. 5,10-Methylenetetrahydrofolate + Glycine + H2O <=> Tetrahydrofolate + L-Serine (R00945, EC 2.1.2.1). Catalysed by glycine hydroxymethyltransferase: glyA (A8C56_16345).
* L-Serine => Pyruvate. L-Serine <=> Pyruvate + Ammonia (R00220, EC 4.3.1.17, 4.3.1.19). Catalysed by L-serine dehydratase: A8C56_01315; threonine dehydratase: A8C56_01995.
* L-Threonine <=> Glycine. L-Threonine <=> Glycine + Acetaldehyde (R00751, EC 4.1.2.48). Catalysed by threonine aldolase: A8C56_10685.
* Glycine <=> L-2-Amino-3-oxobutanoic acid. Acetyl-CoA + Glycine <=> CoA + L-2-Amino-3-oxobutanoic acid (R00371, EC 2.3.1.29). Catalysed by glycine C-acetyltransferase: A8C56_02180, A8C56_22430.
* Aminoacetone => Methylglyoxal. Aminoacetone + H2O + Oxygen <=> Methylglyoxal + Ammonia + Hydrogen peroxide (R02529, EC 1.4.3.4). Catalysed by monoamine oxidase: A8C56_07580.
* Glycine <=> L-Allothreonine. L-Allothreonine <=> Glycine + Acetaldehyde (R06171, EC 4.1.2.48). Catalysed by threonine aldolase: A8C56_10685.
* L-Allothreonine => L-2-Amino-3-oxobutanoic acid. L-Allothreonine + NADP+ <=> L-2-Amino-3-oxobutanoic acid + NADPH + H+ (R10851, EC 1.1.1.381). Catalysed by 3-hydroxy acid dehydrogenase / malonic semialdehyde reductase: A8C56_01900.
* L-Threonine => 2-Oxobutanoate. L-Threonine <=> 2-Oxobutanoate + Ammonia (R00996, EC 4.3.1.19). Catalysed by threonine dehydratase: A8C56_01995.
* L-Serine => L-Cysteine. L-Serine + Hydrogen sulfide <=> L-Cysteine + H2O (R00891, EC 4.2.1.22). Catalysed by cystathionine beta-synthase: A8C56_05200.
* L-Serine => Phosphatidylserine. CDP-diacylglycerol + L-Serine <=> CMP + Phosphatidylserine (R01800, EC 2.7.8.8). Catalysed by CDP-diacylglycerol---serine O-phosphatidyltransferase: A8C56_09135.
* L-Serine => L-Tryptophan. L-Serine + Indoleglycerol phosphate <=> L-Tryptophan + D-Glyceraldehyde 3-phosphate + H2O (R02722, EC 4.2.1.20). Catalysed by tryptophan synthase alpha chain: A8C56_01650; tryptophan synthase beta chain: A8C56_01645; tryptophan synthase beta chain: A8C56_10430.
* D-Glycerate => 2-Phospho-D-glycerate. D-Glycerate + ATP <=> 2-Phospho-D-glycerate + ADP (R08572, EC 2.7.1.165). Catalysed by glycerate 2-kinase: A8C56_23500.
* 2-Phospho-D-glycerate <=> 3-Phospho-D-glycerate (R01518, EC 5.4.2.12). Catalysed by 2,3-bisphosphoglycerate-independent phosphoglycerate mutase: A8C56_01865.

## Modules complete in this genome
* Threonine biosynthesis, aspartate => homoserine => threonine (M00018)
* Glycine cleavage system (M00621)
